Organism: Propithecus coquereli. Proteins placed by automatic annotation (unreviewed entries).

Member: protein-synthesizing GTPase (EC 3.6.5.3). Genes: GFM1 (A0A2K6G2V7)
  GTP + H2O = GDP + phosphate + H(+) [RHEA:19669]

Pathway: polypeptide chain elongation (protein biosynthesis) in Propithecus coquereli.
